EMBL GEMs Psychroflexus gondwanensis ACAM 44: Aromatic Compound degradation
Organism: Psychroflexus gondwanensis ACAM 44
8 reactions and 3 genes.
The model file names no subsystems; reactions are grouped by the subsystem or pathway that their identifiers have in BiGG, VMH, KEGG or MetaCyc, so a group may be only a fragment of its pathway.

1. 3-hydroxypimeloyl-CoA dehydrogenase (3HOPCD), EC 1.1.1.35
   NAD+ + 3-Hydroxypimelyl-CoA ⇌ H+ + NADH + 3-Oxopimeloyl-CoA  (cytosol)
   Genes: WP_003437334.1

2. Oxopimelylcoa:glutarylcoa acyltransferase (OGCOAAT), EC 2.3.1.16
   CoA + 3-Oxopimeloyl-CoA ⇌ Acetyl-CoA + 5 H+ + Glutaryl-CoA  (cytosol)
   Genes: WP_003437681.1

3. 6-oxo-cyclohex-1-ene-carbonyl-CoA hydrolase (OCHCCH), EC 3.7.1.21
   3-Hydroxypimelyl-CoA → 4 H+ + 2 H2O + 6-oxocyclohex-1-ene-1-carboxyl-CoA  (cytosol)

4. 6-hydroxycyclohex-1-ene-1-carbonyl CoA dehydrogenase (HOCCD), EC 1.1.1.368
   NAD+ + 6-Hydroxycyclohex-1-ene-1-carboxyl-CoA ⇌ 5 H+ + NADH + 6-oxocyclohex-1-ene-1-carboxyl-CoA  (cytosol)

5. Succinyl:benzoate CoA transferase (SUCBZT1)
   4 H+ + Succinyl-CoA + Benzoate ⇌ Succinate + Benzoyl-CoA  (cytosol)
   Genes: WP_003436362.1

6. BenzoylCoA reductase (Ech associated, periplasm) 6 protons (BCR6pp)
   6 H+ [periplasm] + Benzoyl-CoA [cytosol] + Ferredoxin (reduced form 4:2) [cytosol] ⇌ 4 H+ [cytosol] + Cyclohexa-1,5-dienecarbonyl-CoA [cytosol] + Ferredoxin (oxidized form 4:2) [cytosol]

7. Cyclohexa-1,5-dienecarbonyl-CoA hydro-lyase (CHDCCH), EC 4.2.1.100
   H2O + Cyclohexa-1,5-dienecarbonyl-CoA ⇌ 6-Hydroxycyclohex-1-ene-1-carboxyl-CoA  (cytosol)

8. Succinyl:4-hydroxybenzoate CoA transferase (SUCBZT2)
   4-Hydroxybenzoate + Succinyl-CoA ⇌ Succinate + 4 hydroxybenoyl CoA  (cytosol)
   Genes: WP_003436362.1

Genes: WP_003437334.1, WP_003437681.1, WP_003436362.1